One subsystem of AGORA2 Paenibacillus barengoltzii G22, a genome-scale metabolic model of Paenibacillus barengoltzii G22, version 2.01: 8 reactions and 7 genes.
Reactions are grouped by the subsystem they have in other AGORA2 strains.

- Acetyl-CoA + Butanoyl-CoA <-> 3-Oxohexanoyl-CoA + CoA in the cytoplasm. acetyl-CoA C-acyltransferase (butanoyl-CoA) (r) (EC 2.3.1.16), encoded by g.31355.CDS.1652 or g.31355.CDS.1652.
- Acetyl-CoA + Hexanoyl-CoA (n-C6:0CoA) <-> 3-Oxooctanoyl-CoA + CoA in the cytoplasm. acetyl-CoA C-acyltransferase (hexanoyl-CoA) (r) (EC 2.3.1.16), encoded by g.31355.CDS.1652.
- Acetyl-CoA + Octanoyl-CoA (n-C8:0CoA) <-> 3-Oxodecanoyl-CoA + CoA in the cytoplasm. acetyl-CoA C-acyltransferase (octanoyl-CoA) (r) (EC 2.3.1.16), encoded by g.31355.CDS.1652.
- Acetyl-CoA + Decanoyl-CoA (n-C10:0CoA) <-> 3-Oxododecanoyl-CoA + CoA in the cytoplasm. acetyl-CoA C-acyltransferase (decanoyl-CoA) (r) (EC 2.3.1.16), encoded by g.31355.CDS.1652.
- Acetyl-CoA + Dodecanoyl-CoA (n-C12:0CoA) <-> 3-Oxotetradecanoyl-CoA + CoA in the cytoplasm. acetyl-CoA C-acyltransferase (dodecanoyl-CoA) (r) (EC 2.3.1.16), encoded by g.31355.CDS.1652.
- Acetyl-CoA + Tetradecanoyl-CoA (n-C14:0CoA) <-> 3-oxopalmitoyl-CoA(4-) + CoA in the cytoplasm. acetyl-CoA C-acyltransferase (tetradecanoyl-CoA) (r) (EC 2.3.1.16), encoded by g.31355.CDS.1652.
- acyl carrier protein + Acetyl-CoA <-> Acetyl-ACP + CoA in the cytoplasm. Acetyl Coenzyme A Acp Transacylase (EC 2.3.1.38), encoded by (g.31355.CDS.1808 or g.31355.CDS.4003 or g.31355.CDS.1762) and (g.31355.CDS.1422 or g.31355.CDS.3982).
- acyl carrier protein + Malonyl-CoA <-> CoA + Malonyl-[acyl-carrier protein] in the cytoplasm. Malonyl Coenzyme A-Acp Transacylase (EC 2.3.1.85), encoded by g.31355.CDS.1761.

Subsystem: Fatty acid oxidation